Organism: Schrenkiella parvula
Source: MapMan bin assignment (PLAZA 5.0)

Genes assigned to this bin (1):
- Sp1g17160

MapMan bin: External stimuli response > pathogen > defense mechanisms > systemic acquired resistance (SAR) > pipecolic acid metabolism > pipecolate N-hydroxylase (FMO1)
Identifier: 26.9.3.1.5.3
Parent bin: External stimuli response > pathogen > defense mechanisms > systemic acquired resistance (SAR) > pipecolic acid metabolism
